Putrescine biosynthesis via agmatine pathway in Enterobacter cloacae subsp. cloacae ATCC 13047

Class: Amine and polyamine biosynthesis. Proteins placed by automatic annotation (unreviewed entries).

Sub-pathway: putrescine from agmatine
Step 1 of 1: agmatinase (EC 3.5.3.11). Genes: speB (ECL_04268, A0A0H3CRA1)
  agmatine + H2O = urea + putrescine [RHEA:13929]
